# Carbon fixation pathways in prokaryotes - Cytobacillus kochii
KEGG pathway bko00720
Organism: Cytobacillus kochii (Prokaryotes > Bacteria > Bacilli > Cytobacillus)
The steps and any description are KEGG's general ones. This genome's genes are matched to them by orthology.
Class: Metabolism > Energy metabolism

Phosphate acetyltransferase-acetate kinase pathway, acetyl-CoA => acetate (module M00579, complete in this genome)
Step 1: Acetyl-CoA <=> Acetyl phosphate. Acetyl-CoA + Orthophosphate <=> CoA + Acetyl phosphate (R00230, EC 2.3.1.8). Catalysed by phosphate acetyltransferase: pta (CKF48_11990).
Step 2: Acetyl phosphate <=> Acetate. ATP + Acetate <=> ADP + Acetyl phosphate (R00315, EC 2.7.2.1). Catalysed by acetate kinase: CKF48_16330.

Reductive citrate cycle (Arnon-Buchanan cycle) (module M00173, partly present)
Step 1: Acetyl-CoA => Pyruvate. 2 Reduced ferredoxin + Acetyl-CoA + CO2 + 2 H+ <=> 2 Oxidized ferredoxin + Pyruvate + CoA (R01196, EC 1.2.7.11). Catalysed by 2-oxoglutarate/2-oxoacid ferredoxin oxidoreductase subunit alpha: CKF48_00215; 2-oxoglutarate/2-oxoacid ferredoxin oxidoreductase subunit beta: CKF48_00210.
Step 2: Pyruvate => Phosphoenolpyruvate. Reaction R00199 or R00206. No gene is listed for this step.
Step 3: Phosphoenolpyruvate => Oxaloacetate. Reaction R00345. No gene is listed for this step.
* Alternative to steps 2-3: Pyruvate => Oxaloacetate. ATP + Pyruvate + HCO3- <=> ADP + Orthophosphate + Oxaloacetate (R00344, EC 6.4.1.1). Catalysed by pyruvate carboxylase: pyc (CKF48_01305).
Step 4: Oxaloacetate => (S)-Malate. (S)-Malate + NAD+ <=> Oxaloacetate + NADH + H+ (R00342, EC 1.1.1.37). Catalysed by malate dehydrogenase: mdh (CKF48_16495).
Step 5: (S)-Malate <=> Fumarate. (S)-Malate <=> Fumarate + H2O (R01082, EC 4.2.1.2). Catalysed by fumarate hydratase, class I: CKF48_03670; fumarate hydratase subunit alpha: CKF48_22355; fumarate hydratase subunit beta: CKF48_22350; fumarate hydratase, class II: fumC (CKF48_02820).
Step 6: Fumarate <=> Succinate. Quinone + Succinate <=> Hydroquinone + Fumarate (R02164, EC 1.3.5.1). Catalysed by succinate dehydrogenase flavoprotein subunit: CKF48_16710; succinate dehydrogenase iron-sulfur subunit: CKF48_16715; succinate dehydrogenase cytochrome b subunit: CKF48_16705.
Step 7: Succinate => Succinyl-CoA. ATP + Succinate + CoA <=> ADP + Orthophosphate + Succinyl-CoA (R00405, EC 6.2.1.5). Catalysed by succinyl-CoA synthetase alpha subunit: CKF48_00675; succinyl-CoA synthetase beta subunit: CKF48_00680.
Step 8: Succinyl-CoA => 2-Oxoglutarate. 2 Reduced ferredoxin + Succinyl-CoA + CO2 + 2 H+ <=> 2 Oxidized ferredoxin + 2-Oxoglutarate + CoA (R01197, EC 1.2.7.11, 1.2.7.3). Catalysed by 2-oxoglutarate/2-oxoacid ferredoxin oxidoreductase subunit alpha: CKF48_00215; 2-oxoglutarate/2-oxoacid ferredoxin oxidoreductase subunit beta: CKF48_00210.
Step 9: 2-Oxoglutarate => Isocitrate. Isocitrate + NADP+ <=> 2-Oxoglutarate + CO2 + NADPH + H+ (R00267, EC 1.1.1.42). Catalysed by isocitrate dehydrogenase: CKF48_16490.
Step 10: Isocitrate => cis-Aconitate. Isocitrate <=> cis-Aconitate + H2O (R01900, EC 4.2.1.3). Catalysed by aconitate hydratase A / 2-methylisocitrate dehydratase: acnA (CKF48_22160).
Step 11: cis-Aconitate => Citrate. Citrate <=> cis-Aconitate + H2O (R01325, EC 4.2.1.3). Catalysed by aconitate hydratase A / 2-methylisocitrate dehydratase: acnA.
Step 12: Citrate => (3S)-Citryl-CoA. Reaction R01322. No gene is listed for this step.
Step 13: (3S)-Citryl-CoA => Oxaloacetate + Acetyl-CoA. Reaction R00354. No gene is listed for this step.

Further reactions
* Acetyl-CoA => Malonyl-CoA. ATP + Acetyl-CoA + HCO3- <=> ADP + Orthophosphate + Malonyl-CoA (R00742, EC 6.4.1.2). Catalysed by acetyl-CoA carboxylase, biotin carboxylase subunit: CKF48_01150, accC (CKF48_18140); acetyl-CoA carboxylase carboxyl transferase subunit alpha: accA (CKF48_16450); acetyl-CoA carboxylase carboxyl transferase subunit beta: CKF48_16445; acetyl-CoA carboxylase biotin carboxyl carrier protein: CKF48_01145, accB (CKF48_18135).
* (S)-Methylmalonyl-CoA => (R)-Methylmalonyl-CoA. (R)-Methylmalonyl-CoA <=> (S)-Methylmalonyl-CoA (R02765, EC 5.1.99.1). Catalysed by methylmalonyl-CoA/ethylmalonyl-CoA epimerase: mce (CKF48_18385).
* (R)-Methylmalonyl-CoA <=> Succinyl-CoA (R00833, EC 5.4.99.2). Catalysed by methylmalonyl-CoA mutase: CKF48_18340, CKF48_18345.
* Acetoacetyl-CoA => Acetyl-CoA. 2 Acetyl-CoA <=> CoA + Acetoacetyl-CoA (R00238, EC 2.3.1.9). Catalysed by acetyl-CoA C-acetyltransferase: CKF48_04975, CKF48_12095, CKF48_18505, CKF48_20100, CKF48_22665.
* Formate + Tetrahydrofolate => 10-Formyltetrahydrofolate. Tetrahydrofolate + Formate + ATP <=> ADP + Orthophosphate + 10-Formyltetrahydrofolate (R00943, EC 6.3.4.3). Catalysed by formate--tetrahydrofolate ligase: CKF48_19385.
* 10-Formyltetrahydrofolate => 5,10-Methenyltetrahydrofolate. 5,10-Methenyltetrahydrofolate + H2O <=> 10-Formyltetrahydrofolate + H+ (R01655, EC 3.5.4.9). Catalysed by methylenetetrahydrofolate dehydrogenase (NADP+) / methenyltetrahydrofolate cyclohydrolase: CKF48_19960.
* 5,10-Methenyltetrahydrofolate => 5,10-Methylenetetrahydrofolate. 5,10-Methylenetetrahydrofolate + NADP+ <=> 5,10-Methenyltetrahydrofolate + NADPH (R01220, EC 1.5.1.5). Catalysed by methylenetetrahydrofolate dehydrogenase (NADP+) / methenyltetrahydrofolate cyclohydrolase: CKF48_19960.
* Acetate => Acetyl-CoA. ATP + Acetate + CoA <=> AMP + Diphosphate + Acetyl-CoA (R00235, EC 6.2.1.1). Catalysed by acetyl-CoA synthetase: CKF48_03000, CKF48_16110, CKF48_16280.

Modules complete in this genome
* Phosphate acetyltransferase-acetate kinase pathway, acetyl-CoA => acetate (M00579)
